L-histidine biosynthesis

Organism: Ruegeria pomeroyi DSS-3
Source: RPOM246200Cyc 24.0 (computationally predicted pathway/genome database)

Reaction steps:
1. H+ + ATP + 5-phospho-α-D-ribose 1-diphosphate => 1-(5-phospho-β-D-ribosyl)-ATP + diphosphate (EC 2.4.2.17; ATPPHOSPHORIBOSYLTRANS-RXN)
   enzyme: ATP phosphoribosyltransferase catalytic subunit HisG, encoded by SPO_RS03380
   enzyme: ATP phosphoribosyltransferase regulatory subunit, encoded by SPO_RS03375
2. 1-(5-phospho-β-D-ribosyl)-ATP + H2O => 1-(5-phospho-β-D-ribosyl)-AMP + diphosphate + 2 H+ (EC 3.6.1.31; HISTPRATPHYD-RXN)
   enzyme: phosphoribosyl-ATP pyrophosphatase, encoded by SPO_RS05855
3. 1-(5-phospho-β-D-ribosyl)-AMP + H2O => 1-(5-phospho-β-D-ribosyl)-5-[(5-phosphoribosylamino)methylideneamino]imidazole-4-carboxamide (EC 3.5.4.19; HISTCYCLOHYD-RXN)
   enzyme: phosphoribosyl-AMP cyclohydrolase, encoded by SPO_RS08545
4. 1-(5-phospho-β-D-ribosyl)-5-[(5-phosphoribosylamino)methylideneamino]imidazole-4-carboxamide => phosphoribulosylformimino-AICAR-phosphate (EC 5.3.1.16; PRIBFAICARPISOM-RXN)
   enzyme: 1-(5-phosphoribosyl)-5-((5- phosphoribosylamino)methylideneamino)imidazole-4- carboxamide isomerase, encoded by SPO_RS11520, SPO_RS05870
5. phosphoribulosylformimino-AICAR-phosphate + L-glutamine => H+ + L-glutamate + D-erythro-1-(imidazol-4-yl)-glycerol 3-phosphate + 5-amino-1-(5-phospho-D-ribosyl)imidazole-4-carboxamide (EC 4.3.2; GLUTAMIDOTRANS-RXN)
   enzyme: imidazole glycerol phosphate synthase subunit HisH, encoded by SPO_RS05890
6. D-erythro-1-(imidazol-4-yl)-glycerol 3-phosphate => 3-(imidazol-4-yl)-2-oxopropyl phosphate + H2O (EC 4.2.1.19; IMIDPHOSDEHYD-RXN)
   enzyme: imidazoleglycerol-phosphate dehydratase, encoded by SPO_RS05895
7. 3-(imidazol-4-yl)-2-oxopropyl phosphate + L-glutamate <=> L-histidinol phosphate + 2-oxoglutarate (EC 2.6.1.9; HISTAMINOTRANS-RXN)
   enzyme: histidinol-phosphate aminotransferase, encoded by SPO_RS16095, SPO_RS15345
8. L-histidinol phosphate + H2O => histidinol + phosphate (EC 3.1.3.15; HISTIDPHOS-RXN)
   enzyme: histidinol-phosphatase, encoded by SPO_RS15000
9. histidinol + NAD+ <=> H+ + histidinal + NADH (EC 1.1.1.23; HISTOLDEHYD-RXN)
   enzyme: histidinol dehydrogenase, encoded by SPO_RS03000, SPO_RS20845, SPO_RS04930
10. histidinal + NAD+ + H2O => 2 H+ + L-histidine + NADH (EC 1.1.1.23; HISTALDEHYD-RXN)
   enzyme: histidinol dehydrogenase, encoded by SPO_RS20845, SPO_RS03000, SPO_RS04930

Genes (14): SPO_RS03380, SPO_RS03375, SPO_RS05855, SPO_RS08545, SPO_RS11520, SPO_RS05870, SPO_RS05890, SPO_RS05895, SPO_RS16095, SPO_RS15345, SPO_RS15000, SPO_RS03000, SPO_RS20845, SPO_RS04930

Identifier: HISTSYN-PWY
Pathway class: L-histidine Biosynthesis
Linked pathways: 5-amino-1-(5-phospho-D-ribosyl)imidazole-4-carboxamide -> Inosine-5'-phosphate Biosynthesis; 5-phospho-α-D-ribose 1-diphosphate -> PRPP Biosynthesis
Evidence: computational
